A KEGG organism pathway
Organism: Caulobacter vibrioides NA1000 (Prokaryotes > Bacteria > Alphaproteobacteria > Caulobacter)
Derived from the reference map by orthology, which does not show that the pathway is active here.

## Reaction sequence 1 (genes listed for only part of it)
1) Acetyl-CoA <=> Acetoacetyl-CoA. 2 Acetyl-CoA <=> CoA + Acetoacetyl-CoA (R00238, EC 2.3.1.9). Catalysed by acetyl-CoA C-acetyltransferase: CCNA_00075, CCNA_00266, CCNA_00544, CCNA_00938, CCNA_01499, CCNA_02045, CCNA_03209.
2) Acetoacetyl-CoA + Acetyl-CoA => (S)-3-Hydroxy-3-methylglutaryl-CoA. Reaction R01978. No gene is listed for this step.
3) (S)-3-Hydroxy-3-methylglutaryl-CoA => Acetoacetate + Acetyl-CoA. (S)-3-Hydroxy-3-methylglutaryl-CoA <=> Acetyl-CoA + Acetoacetate (R01360, EC 4.1.3.4). Catalysed by hydroxymethylglutaryl-CoA lyase: CCNA_00500.
4) Acetoacetate <=> (R)-3-Hydroxybutanoate. (R)-3-Hydroxybutanoate + NAD+ <=> Acetoacetate + NADH + H+ (R01361, EC 1.1.1.30). Catalysed by 3-hydroxybutyrate dehydrogenase: CCNA_03495.
5) From the product of step 3: Acetoacetate => Acetone. Reaction R01366. No gene is listed for this step.

## Further reactions
- Succinate semialdehyde => Succinate. Succinate semialdehyde + NAD+ + H2O <=> Succinate + NADH + H+ (R00713, EC 1.2.1.16). Catalysed by succinate-semialdehyde dehydrogenase / glutarate-semialdehyde dehydrogenase: CCNA_03242.
- Succinate semialdehyde => Succinate. Succinate semialdehyde + NADP+ + H2O <=> Succinate + NADPH + H+ (R00714, EC 1.2.1.16, 1.2.1.79). Catalysed by succinate-semialdehyde dehydrogenase / glutarate-semialdehyde dehydrogenase: CCNA_03242.
- Succinate <=> Fumarate. Quinone + Succinate <=> Hydroquinone + Fumarate (R02164, EC 1.3.5.1). Catalysed by succinate dehydrogenase flavoprotein subunit: CCNA_03642; succinate dehydrogenase iron-sulfur subunit: CCNA_03641; succinate dehydrogenase cytochrome b subunit: sdhC (CCNA_03644); succinate dehydrogenase membrane anchor subunit: CCNA_03643.
- Pyruvate => (S)-2-Acetolactate. (S)-2-Acetolactate + CO2 <=> 2 Pyruvate (R00226, EC 2.2.1.6). Catalysed by acetolactate synthase I/II/III large subunit: CCNA_00397, CCNA_02185; acetolactate synthase I/III small subunit: CCNA_02186.
- Crotonoyl-CoA <=> (S)-3-Hydroxybutanoyl-CoA. (S)-3-Hydroxybutanoyl-CoA <=> Crotonoyl-CoA + H2O (R03026, EC 4.2.1.17). Catalysed by 3-hydroxyacyl-CoA dehydrogenase / enoyl-CoA hydratase / 3-hydroxybutyryl-CoA epimerase: CCNA_00074.
- (S)-3-Hydroxybutanoyl-CoA <=> Acetoacetyl-CoA. (S)-3-Hydroxybutanoyl-CoA + NAD+ <=> Acetoacetyl-CoA + NADH + H+ (R01975, EC 1.1.1.35). Catalysed by 3-hydroxyacyl-CoA dehydrogenase / enoyl-CoA hydratase / 3-hydroxybutyryl-CoA epimerase: CCNA_00074; 3-hydroxyacyl-CoA dehydrogenase: fadJ (CCNA_03293).
- (S)-3-Hydroxybutanoyl-CoA <=> Acetoacetyl-CoA. (S)-3-Hydroxybutanoyl-CoA + NADP+ <=> Acetoacetyl-CoA + NADPH + H+ (R01976, EC 1.1.1.157). Catalysed by 3-hydroxybutyryl-CoA dehydrogenase: CCNA_00752.
- (S)-3-Hydroxybutanoyl-CoA <=> (R)-3-Hydroxybutanoyl-CoA (R03276, EC 5.1.2.3). Catalysed by 3-hydroxyacyl-CoA dehydrogenase / enoyl-CoA hydratase / 3-hydroxybutyryl-CoA epimerase: CCNA_00074.
- (R)-3-Hydroxybutanoyl-CoA <=> Acetoacetyl-CoA. (R)-3-Hydroxybutanoyl-CoA + NADP+ <=> Acetoacetyl-CoA + NADPH + H+ (R01977, EC 1.1.1.36). Catalysed by acetoacetyl-CoA reductase: CCNA_00545.
- (R)-3-Hydroxybutanoyl-CoA <=> Crotonoyl-CoA. (R)-3-Hydroxybutanoyl-CoA <=> Crotonoyl-CoA + H2O (R03027, EC 4.2.1.55). Catalysed by 3-hydroxybutyryl-CoA dehydratase: CCNA_00741, CCNA_03613.
- (R)-3-Hydroxybutanoyl-CoA <=> Poly-beta-hydroxybutyrate. n (R)-3-Hydroxybutanoyl-CoA <=> Poly-beta-hydroxybutyrate + n CoA (R04254, EC 2.3.1.304). Catalysed by poly[(R)-3-hydroxyalkanoate] polymerase subunit PhaC: CCNA_01444.
- Poly-beta-hydroxybutyrate <=> (R)-3-((R)-3-Hydroxybutanoyloxy)butanoate. Poly-beta-hydroxybutyrate + H2O <=> Poly[(R)-3-hydroxybutanoate]x + (R)-3-((R)-3-Hydroxybutanoyloxy)butanoate (R05118, EC 3.1.1.75). Catalysed by poly(3-hydroxybutyrate) depolymerase: CCNA_00250.
- Succinyl-CoA <=> Succinate. Succinyl-CoA + Acetate <=> Acetyl-CoA + Succinate (R10343, EC 2.8.3.18). Catalysed by succinyl-CoA:acetate CoA-transferase: CCNA_03840.

## Other genes on the map
- CCNA_00206: succinyl-CoA:3-ketoacid-coenzyme
- CCNA_02488: acetate/3-ketoacid CoA transferase, subunit
- CCNA_00207: succinyl-CoA:3-ketoacid-coenzyme
- CCNA_02489: acetate/3-ketoacid CoA transferase, subunit

This pathway is Butanoate metabolism - Caulobacter vibrioides NA1000.
KEGG pathway ccs00650
Class: Metabolism > Carbohydrate metabolism
